Organism: Actinomycetospora corticicola. Proteins placed by automatic annotation (unreviewed entries).

Sub-pathway: CO(2) and NH(3) from urea (urease route)
Step 1 of 1: urease (EC 3.5.1.5). Genes: ureA (BJ983_001149, A0A7Y9J4G3), BJ983_001150 (A0A7Y9J4G5)
  urea + 2 H2O + H(+) = hydrogencarbonate + 2 NH4(+) [RHEA:20557]

Pathway: urea degradation (nitrogen metabolism) in Actinomycetospora corticicola.
